Pathway: Quorum sensing - Chlamydia psittaci 6BC
KEGG pathway chp02024
Organism: Chlamydia psittaci 6BC (Prokaryotes > Bacteria > Chlamydiota > Chlamydia)
Genes are placed on KEGG's reference pathway by orthology. The organism may not use every step.
Only part of this genome's gene assignments is listed here.
Class: Cellular Processes > Cellular community - prokaryotes

Genes
  secA (CPSIT_0981): preprotein translocase SecA subunit [K03070; EC 7.4.2.8]
  secE (CPSIT_0740): preprotein translocase subunit SecE [K03073]
  secG (CPSIT_0341): preprotein translocase subunit SecG [K03075]
  secY (CPSIT_0124): preprotein translocase subunit SecY [K03076]
  ffh (CPSIT_0700): signal recognition particle protein [K03106; EC 3.6.5.4]
  ftsY (CPSIT_0834): fused signal recognition particle receptor [K03110]
  yajC (CPSIT_0931): preprotein translocase subunit YajC [K03210]
  yidC (CPSIT_0511): YidC/Oxa1 family membrane protein insertase [K03217]
  CPSIT_0643: putative ABC transporter family protein [K10823]
  ribD (CPSIT_0950): riboflavin biosynthesis protein [K11752; EC 3.5.4.26, 1.1.1.193]
  secD (CPSIT_0202): SecD/SecF fusion protein [K12257]
  CPSIT_0644: peptide ABC transporter, ATP-binding protein [K15583]
  CPSIT_0539: putative amino acid permease [K20265]
